D-ribose degradation in Sinobacterium caligoides

Class: Carbohydrate metabolism. Proteins placed by automatic annotation (unreviewed entries).

Sub-pathway: D-ribose 5-phosphate from beta-D-ribopyranose
Step 1 of 2: D-ribose pyranase (EC 5.4.99.62). Genes: rbsD (EDC56_2097, A0A3N2DPC5)
  beta-D-ribopyranose = beta-D-ribofuranose [RHEA:25432]
Step 2 of 2: ribokinase (EC 2.7.1.15). Genes: rbsK (EDC56_2093, A0A3N2DPV4)
  D-ribose + ATP = D-ribose 5-phosphate + ADP + H(+) [RHEA:13697]
